Organism: Motacilla alba. Proteins placed by automatic annotation (unreviewed entries).

Sub-pathway: pyridoxine 5'-phosphate from D-erythrose 4-phosphate
Step 3 of 5: phosphoserine transaminase (EC 2.6.1.52). Genes: Psat1 (MOTALB_R08343, A0A7K5BNQ1)
  O-phospho-L-serine + 2-oxoglutarate = 3-phosphooxypyruvate + L-glutamate [RHEA:14329]

Pathway: pyridoxine 5'-phosphate biosynthesis (cofactor biosynthesis) in Motacilla alba.
